MapMan bin: Protein homeostasis > ubiquitin-proteasome system > ubiquitin-fold protein conjugation > RING E3 ubiquitin ligase activities > RING-H2-class > E3 ubiquitin ligase *(DRR1)
Species: Solanum tuberosum
Database: MapMan bin assignment (Mercator4 v7, UniTato)
Identifier: 19.2.2.8.1.9
Parent bin: Protein homeostasis > ubiquitin-proteasome system > ubiquitin-fold protein conjugation > RING E3 ubiquitin ligase activities > RING-H2-class

Genes assigned to this bin (4):
Soltu.DM.12G024790, Soltu.DM.07G027600, Soltu.DM.08G016710, Soltu.DM.12G021060
